Alanine and aspartate metabolism in Anaerostipes hadrus ERR1022473
Subsystem of AGORA2 Anaerostipes hadrus ERR1022473, a genome-scale metabolic model of Anaerostipes hadrus ERR1022473, version 2.01. It holds 8 reactions and 9 genes.

1. Alanine glyoxylate aminotransferase (irreversible), EC 2.6.1.44
   L-alanine + glyoxylate -> Glycine + Pyruvate  (cytosol)
   Genes: unknown gene and ERR1022473.contigs.RAST.CDS.568

2. Alanine Racemase, EC 5.1.1.1
   L-alanine <-> D-alanine  (cytosol)
   Genes: ERR1022473.contigs.RAST.CDS.703

3. D-alanine--D-alanine ligase (EC 6.3.2.4)
   2 D-alanine + ATP -> ADP + D-Alanyl-D-alanine + H+ + phosphate  (cytosol)

4. Argininosuccinate Synthase, EC 6.3.4.5
   L-aspartate + ATP + L-citrulline -> AMP + N(omega)-(L-Arginino)succinate + H+ + Diphosphate  (cytosol)
   Genes: ERR1022473.contigs.RAST.CDS.726

5. Argininosuccinate Lyase, EC 4.3.2.1
   N(omega)-(L-Arginino)succinate <-> L-arginine + Fumarate  (cytosol)
   Genes: ERR1022473.contigs.RAST.CDS.731

6. Asparagine Synthase (Glutamine-Hydrolysing), EC 6.3.5.4
   L-aspartate + ATP + L-glutamine + H2O -> AMP + L-asparagine + L-glutamate + H+ + Diphosphate  (cytosol)
   Genes: ERR1022473.contigs.RAST.CDS.889

7. Aspartate Transaminase, EC 2.6.1.1
   2-Oxoglutarate + L-aspartate <-> L-glutamate + Oxaloacetate  (cytosol)
   Genes: ERR1022473.contigs.RAST.CDS.2056 or ERR1022473.contigs.RAST.CDS.177 or ERR1022473.contigs.RAST.CDS.967

8. L-aspartase, EC 4.3.1.1
   L-aspartate -> Fumarate + Ammonium  (cytosol)
   Genes: ERR1022473.contigs.RAST.CDS.1572

Genes: ERR1022473.contigs.RAST.CDS.568, ERR1022473.contigs.RAST.CDS.703, ERR1022473.contigs.RAST.CDS.731, ERR1022473.contigs.RAST.CDS.726, ERR1022473.contigs.RAST.CDS.889, ERR1022473.contigs.RAST.CDS.1572, ERR1022473.contigs.RAST.CDS.2056, ERR1022473.contigs.RAST.CDS.177, ERR1022473.contigs.RAST.CDS.967